A KEGG organism pathway
Organism: Bacillus inaquosorum (Prokaryotes > Bacteria > Bacilli > Bacillus)
Derived from the reference map by orthology, which does not show that the pathway is active here.

## Reaction sequence 1
1) L-Aspartate => 4-Phospho-L-aspartate. ATP + L-Aspartate <=> ADP + 4-Phospho-L-aspartate (R00480, EC 2.7.2.4). Catalysed by aspartate kinase: AN935_01965, AN935_08740, AN935_14230.
2) 4-Phospho-L-aspartate => L-Aspartate 4-semialdehyde. L-Aspartate 4-semialdehyde + Orthophosphate + NADP+ <=> 4-Phospho-L-aspartate + NADPH + H+ (R02291, EC 1.2.1.11). Catalysed by aspartate-semialdehyde dehydrogenase: AN935_08735.
3) L-Aspartate 4-semialdehyde <=> L-Homoserine. L-Homoserine + NAD+ <=> L-Aspartate 4-semialdehyde + NADH + H+ (R01773, EC 1.1.1.3). Catalysed by homoserine dehydrogenase: AN935_16185. Alternatively: L-Homoserine + NADP+ <=> L-Aspartate 4-semialdehyde + NADPH + H+ (R01775, EC 1.1.1.3). Catalysed by homoserine dehydrogenase: AN935_16185.
4) L-Homoserine => O-Phospho-L-homoserine. ATP + L-Homoserine <=> ADP + O-Phospho-L-homoserine (R01771, EC 2.7.1.39). Catalysed by homoserine kinase: AN935_16175.
5) O-Phospho-L-homoserine => L-Threonine. O-Phospho-L-homoserine + H2O <=> L-Threonine + Orthophosphate (R01466, EC 4.2.3.1). Catalysed by threonine synthase: AN935_16180.

## Reaction sequence 2
1) Choline => Betaine aldehyde. Choline + NAD+ <=> Betaine aldehyde + NADH + H+ (R08557, EC 1.1.1.1). Catalysed by choline dehydrogenase: AN935_15555. Alternatively: Choline + NADP+ <=> Betaine aldehyde + NADPH + H+ (R08558, EC 1.1.1.1). Catalysed by choline dehydrogenase: AN935_15555.
2) Betaine aldehyde => Betaine. Betaine aldehyde + NAD+ + H2O <=> Betaine + NADH + 2 H+ (R02565, EC 1.2.1.8). Catalysed by betaine-aldehyde dehydrogenase: AN935_15560. Alternatively: Betaine aldehyde + NADP+ + H2O <=> Betaine + NADPH + 2 H+ (R02566, EC 1.2.1.8). Catalysed by betaine-aldehyde dehydrogenase: AN935_15560.

## Reaction sequence 3
1) 3-Phospho-D-glycerate <=> 3-Phosphonooxypyruvate. 3-Phospho-D-glycerate + NAD+ <=> 3-Phosphonooxypyruvate + NADH + H+ (R01513, EC 1.1.1.95). Catalysed by D-3-phosphoglycerate dehydrogenase / 2-oxoglutarate reductase: AN935_09680, AN935_11245.
2) 3-Phosphonooxypyruvate <=> O-Phospho-L-serine. O-Phospho-L-serine + 2-Oxoglutarate <=> 3-Phosphonooxypyruvate + L-Glutamate (R04173, EC 2.6.1.52). Catalysed by phosphoserine aminotransferase: AN935_05230.
3) O-Phospho-L-serine => L-Serine. O-Phospho-L-serine + H2O <=> L-Serine + Orthophosphate (R00582, EC 3.1.3.3). Catalysed by phosphoserine phosphatase: AN935_14475.

## Reaction sequence 4
1) Glycine + Lipoylprotein <=> [Protein]-S8-aminomethyldihydrolipoyllysine + CO2 (R03425, EC 1.4.4.2). Catalysed by glycine cleavage system P protein (glycine dehydrogenase) subunit 1: AN935_12145; glycine cleavage system P protein (glycine dehydrogenase) subunit 2: AN935_12140.
2) [Protein]-S8-aminomethyldihydrolipoyllysine + Tetrahydrofolate <=> Dihydrolipoylprotein + 5,10-Methylenetetrahydrofolate + Ammonia (R04125, EC 2.1.2.10). Catalysed by glycine cleavage system T protein (aminomethyltransferase): AN935_12150.
3) Dihydrolipoylprotein => Lipoylprotein. Dihydrolipoylprotein + NAD+ <=> Lipoylprotein + NADH + H+ (R03815, EC 1.8.1.4). Catalysed by dihydrolipoyl dehydrogenase: acoL (AN935_04205), AN935_07625, AN935_11880.
4) From the substrate of step 2: Glycine + Tetrahydrofolate => Ammonia + 5,10-Methylenetetrahydrofolate. Glycine + Tetrahydrofolate + NAD+ <=> 5,10-Methylenetetrahydrofolate + Ammonia + CO2 + NADH + H+ (R01221, EC 1.4.1.27). Catalysed by glycine cleavage system P protein (glycine dehydrogenase) subunit 1: AN935_12145; glycine cleavage system P protein (glycine dehydrogenase) subunit 2: AN935_12140; dihydrolipoyl dehydrogenase: acoL, AN935_07625, AN935_11880; glycine cleavage system T protein (aminomethyltransferase): AN935_12150; glycine cleavage system H protein: AN935_16480.

## Further reactions
  Glycine <=> L-Serine. 5,10-Methylenetetrahydrofolate + Glycine + H2O <=> Tetrahydrofolate + L-Serine (R00945, EC 2.1.2.1). Catalysed by glycine hydroxymethyltransferase: AN935_18675.
  L-Serine => Pyruvate. L-Serine <=> Pyruvate + Ammonia (R00220, EC 4.3.1.17, 4.3.1.19). Catalysed by L-serine dehydratase: AN935_08275, AN935_08280; threonine dehydratase: AN935_10580.
  L-Cystathionine <=> L-Cysteine. L-Cystathionine + H2O <=> L-Cysteine + Ammonia + 2-Oxobutanoate (R01001, EC 4.4.1.1). Catalysed by cystathionine gamma-lyase / homocysteine desulfhydrase: AN935_13310.
  Glycine <=> L-2-Amino-3-oxobutanoic acid. Acetyl-CoA + Glycine <=> CoA + L-2-Amino-3-oxobutanoic acid (R00371, EC 2.3.1.29). Catalysed by glycine C-acetyltransferase: AN935_08850.
  L-Threonine => 2-Oxobutanoate. L-Threonine <=> 2-Oxobutanoate + Ammonia (R00996, EC 4.3.1.19). Catalysed by threonine dehydratase: AN935_10580.
  L-Threonine => L-2-Amino-3-oxobutanoic acid. L-Threonine + NAD+ <=> L-2-Amino-3-oxobutanoic acid + NADH + H+ (R01465, EC 1.1.1.103). Catalysed by threonine 3-dehydrogenase: tdh (AN935_08845).
  L-Serine <=> D-Serine (R00589, EC 5.1.1.10). Catalysed by amino-acid racemase: AN935_17320.
  D-Serine <=> Pyruvate. D-Serine <=> Pyruvate + Ammonia (R00221, EC 4.3.1.18). Catalysed by D-serine dehydratase: AN935_11725.
  L-Serine => Phosphatidylserine. CDP-diacylglycerol + L-Serine <=> CMP + Phosphatidylserine (R01800, EC 2.7.8.8). Catalysed by CDP-diacylglycerol---serine O-phosphatidyltransferase: AN935_01160.
  L-Serine => L-Tryptophan. L-Serine + Indoleglycerol phosphate <=> L-Tryptophan + D-Glyceraldehyde 3-phosphate + H2O (R02722, EC 4.2.1.20). Catalysed by tryptophan synthase alpha chain: AN935_11020; tryptophan synthase beta chain: AN935_11025.
  D-Glycerate <=> Hydroxypyruvate. D-Glycerate + NAD+ <=> Hydroxypyruvate + NADH + H+ (R01388, EC 1.1.1.81). Catalysed by glyoxylate/hydroxypyruvate/2-ketogluconate reductase: AN935_17445.
  D-Glycerate <=> Hydroxypyruvate. D-Glycerate + NADP+ <=> Hydroxypyruvate + NADPH + H+ (R01392, EC 1.1.1.79, 1.1.1.81). Catalysed by glyoxylate/hydroxypyruvate/2-ketogluconate reductase: AN935_17445.
  D-Glycerate => 2-Phospho-D-glycerate. D-Glycerate + ATP <=> 2-Phospho-D-glycerate + ADP (R08572, EC 2.7.1.165). Catalysed by glycerate 2-kinase: AN935_20375.
  2-Phospho-D-glycerate <=> 3-Phospho-D-glycerate (R01518, EC 5.4.2.12). Catalysed by 2,3-bisphosphoglycerate-independent phosphoglycerate mutase: AN935_17060.

The pathway described above: Glycine, serine and threonine metabolism - Bacillus inaquosorum
KEGG pathway biq00260
Class: Metabolism > Amino acid metabolism

## Modules complete in this genome
  Serine biosynthesis, glycerate-3P => serine (M00020)
  Threonine biosynthesis, aspartate => homoserine => threonine (M00018)
  Betaine biosynthesis, choline => betaine (M00555)
  Glycine cleavage system (M00621)
